Organism: Mus musculus
Source: Rat Genome Database disease ontology annotations
Evidence codes: ISO sequence orthology

Genes annotated directly (2):
- Daxx (Fas death domain-associated protein): exacerbates, ISO PMID:28004751
- Tnik (TRAF2 and NCK interacting kinase): ISO PMID:25250715

Disease: lung non-squamous non-small cell carcinoma
A lung non-small cell carcinoma that is characterized by the lack of evidence of squamous differentiation.
Identifier: DOID:0080521
Synonyms: non- squamous NSCLC
Parent terms: is a lung non-small cell carcinoma
